Organism: Photobacterium proteolyticum. Proteins placed by automatic annotation (unreviewed entries).

Sub-pathway: IMP from 5-formamido-1-(5-phospho-D-ribosyl)imidazole-4-carboxamide
Step 1 of 1: IMP cyclohydrolase (EC 3.5.4.10); phosphoribosylaminoimidazolecarboxamide formyltransferase (EC 2.1.2.3). Genes: purH (BIT28_26910, A0A1Q9GSC0)
  IMP + H2O = 5-formamido-1-(5-phospho-D-ribosyl)imidazole-4-carboxamide [RHEA:18445]
  (6R)-10-formyltetrahydrofolate + 5-amino-1-(5-phospho-beta-D-ribosyl)imidazole-4-carboxamide = 5-formamido-1-(5-phospho-D-ribosyl)imidazole-4-carboxamide + (6S)-5,6,7,8-tetrahydrofolate [RHEA:22192]

Sub-pathway: N(1)-(5-phospho-D-ribosyl)glycinamide from 5-phospho-alpha-D-ribose 1-diphosphate
Step 1 of 2: amidophosphoribosyltransferase (EC 2.4.2.14). Genes: purF (BIT28_19155, A0A1Q9GNB9)
  5-phospho-beta-D-ribosylamine + L-glutamate + diphosphate = 5-phospho-alpha-D-ribose 1-diphosphate + L-glutamine + H2O [RHEA:14905]
Step 2 of 2: phosphoribosylamine--glycine ligase (EC 6.3.4.13). Genes: purD (BIT28_26905, A0A1Q9GSB8)
  5-phospho-beta-D-ribosylamine + glycine + ATP = N(1)-(5-phospho-beta-D-ribosyl)glycinamide + ADP + phosphate + H(+) [RHEA:17453]

Sub-pathway: N(2)-formyl-N(1)-(5-phospho-D-ribosyl)glycinamide from N(1)-(5-phospho-D-ribosyl)glycinamide (10-formyl THF route)
Step 1 of 1: phosphoribosylglycinamide formyltransferase 1 (EC 2.1.2.2). Genes: purN (BIT28_14945, A0A1Q9GKL4)
  N(1)-(5-phospho-beta-D-ribosyl)glycinamide + (6R)-10-formyltetrahydrofolate = N(2)-formyl-N(1)-(5-phospho-beta-D-ribosyl)glycinamide + (6S)-5,6,7,8-tetrahydrofolate + H(+) [RHEA:15053]

Sub-pathway: N(2)-formyl-N(1)-(5-phospho-D-ribosyl)glycinamide from N(1)-(5-phospho-D-ribosyl)glycinamide (formate route)
Step 1 of 1: phosphoribosylglycinamide formyltransferase 2 (EC 6.3.1.21). Genes: purT (BIT28_12150, A0A1Q9GBE4)
  N(1)-(5-phospho-beta-D-ribosyl)glycinamide + formate + ATP = N(2)-formyl-N(1)-(5-phospho-beta-D-ribosyl)glycinamide + ADP + phosphate + H(+) [RHEA:24829]

Sub-pathway: 5-amino-1-(5-phospho-D-ribosyl)imidazole from N(2)-formyl-N(1)-(5-phospho-D-ribosyl)glycinamide
Step 1 of 2: phosphoribosylformylglycinamidine synthase (EC 6.3.5.3). Genes: purL (BIT28_18060, A0A1Q9GMP3)
  N(2)-formyl-N(1)-(5-phospho-beta-D-ribosyl)glycinamide + L-glutamine + ATP + H2O = 2-formamido-N(1)-(5-O-phospho-beta-D-ribosyl)acetamidine + L-glutamate + ADP + phosphate + H(+) [RHEA:17129]
Step 2 of 2: phosphoribosylformylglycinamidine cyclo-ligase (EC 6.3.3.1). Genes: purM (BIT28_14940, A0A1Q9GKU5)
  2-formamido-N(1)-(5-O-phospho-beta-D-ribosyl)acetamidine + ATP = 5-amino-1-(5-phospho-beta-D-ribosyl)imidazole + ADP + phosphate + H(+) [RHEA:23032]

Sub-pathway: 5-amino-1-(5-phospho-D-ribosyl)imidazole-4-carboxylate from 5-amino-1-(5-phospho-D-ribosyl)imidazole (N5-CAIR route)
Step 1 of 2: 5-(carboxyamino)imidazole ribonucleotide synthase (EC 6.3.4.18). Genes: purK (BIT28_08365, A0A1Q9H0Q7)
  5-amino-1-(5-phospho-beta-D-ribosyl)imidazole + hydrogencarbonate + ATP = 5-carboxyamino-1-(5-phospho-D-ribosyl)imidazole + ADP + phosphate + 2 H(+) [RHEA:19317]
Step 2 of 2: 5-(carboxyamino)imidazole ribonucleotide mutase (EC 5.4.99.18). Genes: purE (BIT28_08360, A0A1Q9H0X2)
  5-carboxyamino-1-(5-phospho-D-ribosyl)imidazole + H(+) = 5-amino-1-(5-phospho-D-ribosyl)imidazole-4-carboxylate [RHEA:13193]

Sub-pathway: 5-amino-1-(5-phospho-D-ribosyl)imidazole-4-carboxamide from 5-amino-1-(5-phospho-D-ribosyl)imidazole-4-carboxylate
Step 1 of 2: phosphoribosylaminoimidazolesuccinocarboxamide synthase (EC 6.3.2.6). Genes: purC (BIT28_05085, A0A1Q9GSM7)
  5-amino-1-(5-phospho-D-ribosyl)imidazole-4-carboxylate + L-aspartate + ATP = (2S)-2-[5-amino-1-(5-phospho-beta-D-ribosyl)imidazole-4-carboxamido]succinate + ADP + phosphate + 2 H(+) [RHEA:22628]
Step 2 of 2: adenylosuccinate lyase (EC 4.3.2.2). Genes: BIT28_09730 (A0A1Q9GL49)
  (2S)-2-[5-amino-1-(5-phospho-beta-D-ribosyl)imidazole-4-carboxamido]succinate = 5-amino-1-(5-phospho-beta-D-ribosyl)imidazole-4-carboxamide + fumarate [RHEA:23920]
  N(6)-(1,2-dicarboxyethyl)-AMP = fumarate + AMP [RHEA:16853]

Sub-pathway: formate from 10-formyl-5,6,7,8-tetrahydrofolate
Step 1 of 1: formyltetrahydrofolate deformylase (EC 3.5.1.10). Genes: purU (BIT28_20630, A0A1Q9G5Z0), purU (BIT28_21035, A0A1Q9G662)
  (6R)-10-formyltetrahydrofolate + H2O = (6S)-5,6,7,8-tetrahydrofolate + formate + H(+) [RHEA:19833]

Pathway: IMP biosynthesis via de novo pathway (purine metabolism) in Photobacterium proteolyticum.
